One subsystem of 16bestgem Fragilariopsis cylindrus, a genome-scale metabolic model of Fragilariopsis cylindrus: 4 reactions and 10 genes.

reaction | equation | compartment | EC | gene rule | PMID
2-aceto-2-hydroxy-butyrate synthase | H+ + pyruvate + 2-oxobutanoate → (S)-2-aceto-2-hydroxybutanoate + CO2 | cytosol | - | (FRACYDRAFT_210060 and FRACYDRAFT_181460) or (FRACYDRAFT_181460) | -
ketol-acid reductoisomerase | H+ + (S)-2-aceto-2-hydroxybutanoate + NADPH → (R)-2,3-dihydroxy-3-methylpentanoate + NADP+ | cytosol | - | (FRACYDRAFT_182557) or (FRACYDRAFT_166620) | -
2,3-Dihydroxy-3-methylvalerate dehydratase | (R)-2,3-dihydroxy-3-methylpentanoate → (3S)-3-methyl-2-oxopentanoate + H2O | cytosol | - | FRACYDRAFT_274061 and FRACYDRAFT_291621 | -
branched-chain amino acid aminotransferase II | L-isoleucine + 2-oxoglutarate ⇌ L-glutamate + (3S)-3-methyl-2-oxopentanoate | cytosol | - | (FRACYDRAFT_247568) or (FRACYDRAFT_275677) or (FRACYDRAFT_246460) or (FRACYDRAFT_259813) | -

Genes: FRACYDRAFT_182557, FRACYDRAFT_166620, FRACYDRAFT_210060, FRACYDRAFT_181460, FRACYDRAFT_247568, FRACYDRAFT_275677, FRACYDRAFT_246460, FRACYDRAFT_259813, FRACYDRAFT_274061, FRACYDRAFT_291621

Subsystem: L-isoleucine biosynthesis III